Gluconeogenesis in Corynebacterium sanguinis

Class: Carbohydrate biosynthesis. Proteins placed by automatic annotation (unreviewed entries).

Member: phosphoenolpyruvate carboxykinase (GTP) (EC 4.1.1.32). Genes: pckG (H0H28_10250, A0A6I7R988)
  oxaloacetate + GTP = phosphoenolpyruvate + GDP + CO2 [RHEA:10388]
Member: fructose-bisphosphatase (EC 3.1.3.11). Genes: glpX (H0H28_00860, A0A838WQ39)
  beta-D-fructose 1,6-bisphosphate + H2O = beta-D-fructose 6-phosphate + phosphate [RHEA:11064]
Member: glucose-6-phosphate isomerase (EC 5.3.1.9). Genes: pgi (H0H28_07930, A0A838WQ59)
  alpha-D-glucose 6-phosphate = beta-D-fructose 6-phosphate [RHEA:11816]
Member: triose-phosphate isomerase (EC 5.3.1.1). Genes: tpiA (H0H28_09670, A0A838X3B4)
  D-glyceraldehyde 3-phosphate = dihydroxyacetone phosphate [RHEA:18585]
Member: pyruvate carboxylase (EC 6.4.1.1). Genes: H0H28_03950 (A0A838X071)
  hydrogencarbonate + pyruvate + ATP = oxaloacetate + ADP + phosphate + H(+) [RHEA:20844]
